Folate biosynthesis - Pseudoalteromonas distincta
KEGG pathway pdv00790
Organism: Pseudoalteromonas distincta (Prokaryotes > Bacteria > other Gammaproteobacteria > Pseudoalteromonas)
Projected from a reference pathway through KEGG orthologs, so not all of it need apply to this organism.
Class: Metabolism > Metabolism of cofactors and vitamins

[Tetrahydrofolate biosynthesis, GTP => THF (module M00126, complete in this genome)]
(1) GTP => Formamidopyrimidine nucleoside triphosphate. GTP + H2O <=> Formamidopyrimidine nucleoside triphosphate (R00428, EC 3.5.4.16). Catalysed by GTP cyclohydrolase IA: folE (FFU37_15005); GTP cyclohydrolase IB: FFU37_12500.
(2) Formamidopyrimidine nucleoside triphosphate => 2,5-Diaminopyrimidine nucleoside triphosphate. Formamidopyrimidine nucleoside triphosphate + H2O <=> 2,5-Diaminopyrimidine nucleoside triphosphate + Formate (R05046, EC 3.5.4.16). Catalysed by GTP cyclohydrolase IA: folE; GTP cyclohydrolase IB: FFU37_12500.
(3) 2,5-Diaminopyrimidine nucleoside triphosphate <=> 2,5-Diamino-6-(5'-triphosphoryl-3',4'-trihydroxy-2'-oxopentyl)-amino-4-oxopyrimidine (R05048, EC 3.5.4.16). Catalysed by GTP cyclohydrolase IA: folE; GTP cyclohydrolase IB: FFU37_12500.
(4) 2,5-Diamino-6-(5'-triphosphoryl-3',4'-trihydroxy-2'-oxopentyl)-amino-4-oxopyrimidine => 7,8-Dihydroneopterin 3'-triphosphate. 7,8-Dihydroneopterin 3'-triphosphate + H2O <=> 2,5-Diamino-6-(5'-triphosphoryl-3',4'-trihydroxy-2'-oxopentyl)-amino-4-oxopyrimidine (R04639, EC 3.5.4.16). Catalysed by GTP cyclohydrolase IA: folE; GTP cyclohydrolase IB: FFU37_12500.
(5) 7,8-Dihydroneopterin 3'-triphosphate => Dihydroneopterin phosphate. Reaction R04638. No gene is listed for this step.
(6) Dihydroneopterin phosphate => 7,8-Dihydroneopterin. Reaction R04621. No gene is listed for this step.
Alternative to steps 5-6: 7,8-Dihydroneopterin 3'-triphosphate => 7,8-Dihydroneopterin. 7,8-Dihydroneopterin 3'-triphosphate + 3 H2O <=> 7,8-Dihydroneopterin + 3 Orthophosphate (R04620, EC 3.1.3.1). Catalysed by alkaline phosphatase: FFU37_15185, FFU37_15190, FFU37_17035; alkaline phosphatase D: FFU37_05070, FFU37_16795.
(7) 7,8-Dihydroneopterin => 6-(Hydroxymethyl)-7,8-dihydropterin. 7,8-Dihydroneopterin <=> Glycolaldehyde + 6-(Hydroxymethyl)-7,8-dihydropterin (R03504, EC 4.1.2.25). Catalysed by 7,8-dihydroneopterin aldolase/epimerase/oxygenase: folB (FFU37_11640).
(8) 6-(Hydroxymethyl)-7,8-dihydropterin => 6-Hydroxymethyl-7,8-dihydropterin diphosphate. ATP + 6-(Hydroxymethyl)-7,8-dihydropterin <=> AMP + 6-Hydroxymethyl-7,8-dihydropterin diphosphate (R03503, EC 2.7.6.3). Catalysed by 2-amino-4-hydroxy-6-hydroxymethyldihydropteridine diphosphokinase: folK (FFU37_11635), folK (FFU37_11990).
(9) From the product of step 7: 6-(Hydroxymethyl)-7,8-dihydropterin => Dihydropteroate. 6-(Hydroxymethyl)-7,8-dihydropterin + 4-Aminobenzoate <=> Dihydropteroate + H2O (R03066, EC 2.5.1.15). Catalysed by dihydropteroate synthase: folP (FFU37_03590).
(10) From the product of step 8: 6-Hydroxymethyl-7,8-dihydropterin diphosphate => Dihydropteroate. 6-Hydroxymethyl-7,8-dihydropterin diphosphate + 4-Aminobenzoate <=> Diphosphate + Dihydropteroate (R03067, EC 2.5.1.15). Catalysed by dihydropteroate synthase: folP.
(11) Dihydropteroate => Dihydrofolate. ATP + Dihydropteroate + L-Glutamate <=> ADP + Orthophosphate + Dihydrofolate (R02237, EC 6.3.2.12, 6.3.2.17). Catalysed by dihydrofolate synthase / folylpolyglutamate synthase: folC (FFU37_03665).
(12) Dihydrofolate <=> Tetrahydrofolate. Tetrahydrofolate + NAD+ <=> Dihydrofolate + NADH + H+ (R00936, EC 1.5.1.3). Catalysed by dihydrofolate reductase: folA (FFU37_13315); dihydromonapterin reductase / dihydrofolate reductase: folM (FFU37_15000). Alternatively: Tetrahydrofolate + NADP+ <=> Dihydrofolate + NADPH + H+ (R00939, EC 1.5.1.3). Catalysed by dihydrofolate reductase: folA; dihydromonapterin reductase / dihydrofolate reductase: folM.

[Molybdenum cofactor biosynthesis, GTP => molybdenum cofactor (module M00880, complete in this genome)]
(1) GTP => (8S)-3',8-Cyclo-7,8-dihydroguanosine 5'-triphosphate. GTP + S-Adenosyl-L-methionine + Reduced acceptor <=> (8S)-3',8-Cyclo-7,8-dihydroguanosine 5'-triphosphate + 5'-Deoxyadenosine + L-Methionine + Acceptor (R09394, EC 4.1.99.22). Catalysed by GTP 3',8-cyclase: moaA (FFU37_08095), moaA (FFU37_19830).
(2) (8S)-3',8-Cyclo-7,8-dihydroguanosine 5'-triphosphate => Precursor Z. (8S)-3',8-Cyclo-7,8-dihydroguanosine 5'-triphosphate + H2O <=> Precursor Z + Diphosphate (R11372, EC 4.6.1.17). Catalysed by cyclic pyranopterin monophosphate synthase: moaC (FFU37_08080).
(3) Precursor Z => Molybdopterin. Precursor Z + 2 Thiocarboxy-[sulfur-carrier protein] <=> Molybdopterin + 2 Sulfur-carrier protein (R09395, EC 2.8.1.12). Catalysed by molybdopterin synthase catalytic subunit: moaE (FFU37_08070).
(4) Molybdopterin => Adenylated molybdopterin. ATP + Molybdopterin <=> Diphosphate + Adenylated molybdopterin (R09726, EC 2.7.7.75). Catalysed by molybdopterin adenylyltransferase: moaB (FFU37_08085).
(5) Adenylated molybdopterin => Molybdoenzyme molybdenum cofactor. Adenylated molybdopterin + Molybdate <=> Molybdoenzyme molybdenum cofactor + AMP + H2O (R09735, EC 2.10.1.1). Catalysed by molybdopterin molybdotransferase: FFU37_08145.

[PreQ1 biosynthesis, GTP => 7-Aminomethyl-7-deazaguanine (module M00988, partly present)]
(1) GTP => Formamidopyrimidine nucleoside triphosphate. Reaction R00428 (folE, FFU37_12500), as in step 1 of module M00126.
(2) Formamidopyrimidine nucleoside triphosphate => 2,5-Diaminopyrimidine nucleoside triphosphate. Reaction R05046 (folE, FFU37_12500), as in step 2 of module M00126.
(3) 2,5-Diaminopyrimidine nucleoside triphosphate => 2,5-Diamino-6-(5'-triphosphoryl-3',4'-trihydroxy-2'-oxopentyl)-amino-4-oxopyrimidine. Reaction R05048 (folE, FFU37_12500), as in step 3 of module M00126.
(4) 2,5-Diamino-6-(5'-triphosphoryl-3',4'-trihydroxy-2'-oxopentyl)-amino-4-oxopyrimidine => 7,8-Dihydroneopterin 3'-triphosphate. Reaction R04639 (folE, FFU37_12500), as in step 4 of module M00126.
(5) 7,8-Dihydroneopterin 3'-triphosphate => 6-Carboxy-5,6,7,8-tetrahydropterin. Reaction R09959. No gene is listed for this step.
(6) 6-Carboxy-5,6,7,8-tetrahydropterin => 7-Carboxy-7-carbaguanine. 6-Carboxy-5,6,7,8-tetrahydropterin <=> 7-Carboxy-7-carbaguanine + Ammonia (R10002, EC 4.3.99.3). Catalysed by 7-carboxy-7-deazaguanine synthase: queE (FFU37_09330).
(7) 7-Carboxy-7-carbaguanine => 7-Cyano-7-carbaguanine. 2 ATP + Ammonia + 7-Carboxy-7-carbaguanine <=> 2 AMP + 2 Diphosphate + 7-Cyano-7-carbaguanine (R09978, EC 6.3.4.20). Catalysed by 7-cyano-7-deazaguanine synthase: queC (FFU37_09335).
(8) 7-Cyano-7-carbaguanine => 7-Aminomethyl-7-carbaguanine. 7-Aminomethyl-7-carbaguanine + 2 NADP+ <=> 7-Cyano-7-carbaguanine + 2 NADPH + 2 H+ (R07605, EC 1.7.1.13). Catalysed by 7-cyano-7-deazaguanine reductase: queF (FFU37_04225).

[Further reactions]
GTP => 2,5-Diamino-6-(5-phospho-D-ribosylamino)pyrimidin-4(3H)-one. GTP + 4 H2O <=> Formate + 2,5-Diamino-6-(5-phospho-D-ribosylamino)pyrimidin-4(3H)-one + 2 Orthophosphate (R00425, EC 3.5.4.25). Catalysed by GTP cyclohydrolase II: FFU37_12590; 3,4-dihydroxy 2-butanone 4-phosphate synthase / GTP cyclohydrolase II: FFU37_11895.
7,8-Dihydroneopterin 3'-triphosphate <=> 7,8-Dihydromonapterin 3'-triphosphate (R11082, EC 5.1.99.7). Catalysed by D-erythro-7,8-dihydroneopterin triphosphate epimerase: folX (FFU37_15010).
7,8-Dihydroneopterin => 7,8-Dihydroxanthopterin. 7,8-Dihydroneopterin + Oxygen <=> 7,8-Dihydroxanthopterin + Formate + Glycolaldehyde (R11037, EC 1.13.11.81). Catalysed by 7,8-dihydroneopterin aldolase/epimerase/oxygenase: folB.
7,8-Dihydroneopterin <=> 7,8-Dihydromonapterin (R11073, EC 5.1.99.8). Catalysed by 7,8-dihydroneopterin aldolase/epimerase/oxygenase: folB.
7,8-Dihydromonapterin => 5,6,7,8-Tetrahydromonapterin. 5,6,7,8-Tetrahydromonapterin + NADP+ <=> 7,8-Dihydromonapterin + NADPH + H+ (R11019, EC 1.5.1.50). Catalysed by dihydromonapterin reductase / dihydrofolate reductase: folM.
Dihydrofolate <=> Folate. Dihydrofolate + NAD+ <=> Folate + NADH + H+ (R02235, EC 1.5.1.3). Catalysed by dihydrofolate reductase: folA.
Folate => Tetrahydrofolate. Tetrahydrofolate + 2 NAD+ <=> Folate + 2 NADH + 2 H+ (R00937, EC 1.5.1.3). Catalysed by dihydrofolate reductase: folA.
Tetrahydrofolate <=> THF-L-glutamate. ATP + Tetrahydrofolate + L-Glutamate <=> ADP + Orthophosphate + THF-L-glutamate (R00942, EC 6.3.2.17). Catalysed by dihydrofolate synthase / folylpolyglutamate synthase: folC.
Folate => Tetrahydrofolate. Tetrahydrofolate + 2 NADP+ <=> Folate + 2 NADPH + 2 H+ (R00940, EC 1.5.1.3). Catalysed by dihydrofolate reductase: folA.
Dihydrofolate <=> Folate. Dihydrofolate + NADP+ <=> Folate + NADPH + H+ (R02236, EC 1.5.1.3). Catalysed by dihydrofolate reductase: folA.
Tetrahydrobiopterin => 4a-Hydroxytetrahydrobiopterin. L-Phenylalanine + Tetrahydrobiopterin + Oxygen <=> L-Tyrosine + 4a-Hydroxytetrahydrobiopterin (R07211, EC 1.14.16.1). Catalysed by phenylalanine-4-hydroxylase: FFU37_03845.
4a-Hydroxytetrahydrobiopterin => Dihydrobiopterin. 4a-Hydroxytetrahydrobiopterin <=> Dihydrobiopterin + H2O (R04734, EC 4.2.1.96). Catalysed by 4a-hydroxytetrahydrobiopterin dehydratase: FFU37_03850.
7,8-Dihydrobiopterin => Tetrahydrobiopterin. Tetrahydrobiopterin + NADP+ <=> 7,8-Dihydrobiopterin + NADPH + H+ (R11765, EC 1.5.1.3). Catalysed by dihydrofolate reductase: folA.
Molybdoenzyme molybdenum cofactor => Guanylyl molybdenum cofactor. Molybdoenzyme molybdenum cofactor + GTP <=> Guanylyl molybdenum cofactor + Diphosphate (R11581, EC 2.7.7.77). Catalysed by molybdenum cofactor guanylyltransferase: FFU37_08090.
Chorismate => 4-Amino-4-deoxychorismate. Chorismate + L-Glutamine <=> 4-Amino-4-deoxychorismate + L-Glutamate (R01716, EC 2.6.1.85). Catalysed by para-aminobenzoate synthetase component I: pabB (FFU37_09090).
4-Amino-4-deoxychorismate => 4-Aminobenzoate. 4-Amino-4-deoxychorismate <=> 4-Aminobenzoate + Pyruvate (R05553, EC 4.1.3.38). Catalysed by 4-amino-4-deoxychorismate lyase: pabC (FFU37_05335).
THF-polyglutamate <=> THF-polyglutamate. ATP + THF-polyglutamate(n) + L-Glutamate <=> ADP + Orthophosphate + THF-polyglutamate(n+1) (R04241, EC 6.3.2.17). Catalysed by dihydrofolate synthase / folylpolyglutamate synthase: folC.

[Modules complete in this genome]
Tetrahydrofolate biosynthesis, GTP => THF (M00126)
Molybdenum cofactor biosynthesis, GTP => molybdenum cofactor (M00880)
